Pathway: Biotin metabolism - Anaplasma phagocytophilum HZ
KEGG pathway aph00780
Organism: Anaplasma phagocytophilum HZ (Prokaryotes > Bacteria > Alphaproteobacteria > Anaplasma)
Derived from the reference map by orthology, which does not show that the pathway is active here.
Class: Metabolism > Metabolism of cofactors and vitamins

Biotin biosynthesis, pimeloyl-ACP/CoA => biotin (module M00123, complete in this genome):
Step 1: Pimeloyl-[acyl-carrier protein] => 8-Amino-7-oxononanoate. Pimeloyl-[acyl-carrier protein] + L-Alanine <=> 8-Amino-7-oxononanoate + Acyl-carrier protein + CO2 (R10124, EC 2.3.1.47). Catalysed by 8-amino-7-oxononanoate synthase: APH_0979, bioF (APH_1016).
Step 2: New starting compound: Pimeloyl-CoA => 8-Amino-7-oxononanoate. Pimeloyl-CoA + L-Alanine <=> 8-Amino-7-oxononanoate + CoA + CO2 (R03210, EC 2.3.1.47). Catalysed by 8-amino-7-oxononanoate synthase: APH_0979, bioF.
Step 3: 8-Amino-7-oxononanoate => 7,8-Diaminononanoate. S-Adenosyl-L-methionine + 8-Amino-7-oxononanoate <=> S-Adenosyl-4-methylthio-2-oxobutanoate + 7,8-Diaminononanoate (R03231, EC 2.6.1.62). Catalysed by adenosylmethionine---8-amino-7-oxononanoate aminotransferase: bioA (APH_0482).
Step 4: 7,8-Diaminononanoate => Dethiobiotin. ATP + 7,8-Diaminononanoate + CO2 <=> ADP + Orthophosphate + Dethiobiotin (R03182, EC 6.3.3.3). Catalysed by dethiobiotin synthetase: bioD (APH_1228).
Step 5: Dethiobiotin => Biotin. Dethiobiotin + Sulfur donor + 2 S-Adenosyl-L-methionine + 2 e- + 2 H+ <=> Biotin + 2 L-Methionine + 2 5'-Deoxyadenosine (R01078, EC 2.8.1.6). Catalysed by biotin synthase: bioB (APH_0218).

Pimeloyl-ACP biosynthesis, BioC-BioH pathway, malonyl-ACP => pimeloyl-ACP (module M00572, partly present):
Step 1: Malonyl-[acyl-carrier protein] => Malonyl-[acp] methyl ester. S-Adenosyl-L-methionine + Malonyl-[acyl-carrier protein] <=> S-Adenosyl-L-homocysteine + Malonyl-[acp] methyl ester (R09543, EC 2.1.1.197). Catalysed by malonyl-CoA O-methyltransferase: APH_0025.
Step 2: Malonyl-[acp] methyl ester => 3-Ketoglutaryl-[acp] methyl ester. Malonyl-[acp] methyl ester + Malonyl-[acyl-carrier protein] <=> 3-Ketoglutaryl-[acp] methyl ester + CO2 + Acyl-carrier protein (R10115, EC 2.3.1.179). Catalysed by 3-oxoacyl-[acyl-carrier-protein] synthase II: fabF (APH_0930).
Step 3: 3-Ketoglutaryl-[acp] methyl ester => 3-Hydroxyglutaryl-[acp] methyl ester. 3-Ketoglutaryl-[acp] methyl ester + NADPH + H+ <=> 3-Hydroxyglutaryl-[acp] methyl ester + NADP+ (R10116, EC 1.1.1.100). Catalysed by 3-oxoacyl-[acyl-carrier protein] reductase: fabG (APH_0668).
Step 4: 3-Hydroxyglutaryl-[acp] methyl ester => Enoylglutaryl-[acp] methyl ester. 3-Hydroxyglutaryl-[acp] methyl ester <=> Enoylglutaryl-[acp] methyl ester + H2O (R10117, EC 4.2.1.59). Catalysed by 3-hydroxyacyl-[acyl-carrier-protein] dehydratase: fabZ (APH_1208).
Step 5: Enoylglutaryl-[acp] methyl ester => Glutaryl-[acp] methyl ester. Enoylglutaryl-[acp] methyl ester + NADPH + H+ <=> Glutaryl-[acp] methyl ester + NADP+ (R10118, EC 1.3.1.10). Catalysed by enoyl-[acyl-carrier protein] reductase I: fabI (APH_0473).
Step 6: Glutaryl-[acp] methyl ester => 3-Ketopimeloyl-[acp] methyl ester. Glutaryl-[acp] methyl ester + Malonyl-[acyl-carrier protein] <=> 3-Ketopimeloyl-[acp] methyl ester + CO2 + Acyl-carrier protein (R10119, EC 2.3.1.179). Catalysed by 3-oxoacyl-[acyl-carrier-protein] synthase II: fabF.
Step 7: 3-Ketopimeloyl-[acp] methyl ester => 3-Hydroxypimeloyl-[acp] methyl ester. 3-Ketopimeloyl-[acp] methyl ester + NADPH + H+ <=> 3-Hydroxypimeloyl-[acp] methyl ester + NADP+ (R10120, EC 1.1.1.100). Catalysed by 3-oxoacyl-[acyl-carrier protein] reductase: fabG.
Step 8: 3-Hydroxypimeloyl-[acp] methyl ester => Enoylpimeloyl-[acp] methyl ester. 3-Hydroxypimeloyl-[acp] methyl ester <=> Enoylpimeloyl-[acp] methyl ester + H2O (R10121, EC 4.2.1.59). Catalysed by 3-hydroxyacyl-[acyl-carrier-protein] dehydratase: fabZ.
Step 9: Enoylpimeloyl-[acp] methyl ester => Pimeloyl-[acyl-carrier protein] methyl ester. Enoylpimeloyl-[acp] methyl ester + NADPH + H+ <=> Pimeloyl-[acyl-carrier protein] methyl ester + NADP+ (R10122, EC 1.3.1.10). Catalysed by enoyl-[acyl-carrier protein] reductase I: fabI.
Step 10: Pimeloyl-[acyl-carrier protein] methyl ester => Pimeloyl-[acyl-carrier protein]. Reaction R09725. No gene is listed for this step.

Further reactions:
- 8-Amino-7-(carboxyamino)nonanoate => Dethiobiotin. 8-Amino-7-(carboxyamino)nonanoate + ATP <=> Dethiobiotin + ADP + Orthophosphate (R12934, EC 6.3.3.3). Catalysed by dethiobiotin synthetase: bioD.
- Biotin => Biotinyl-5'-AMP. ATP + Biotin <=> Diphosphate + Biotinyl-5'-AMP (R01074, EC 6.3.4.15). Catalysed by BirA family transcriptional regulator, biotin operon repressor / biotin---[acetyl-CoA-carboxylase] ligase: APH_0876, APH_0856.
- Biotinyl-5'-AMP => Holo-[carboxylase]. Biotinyl-5'-AMP + Apo-[carboxylase] <=> AMP + Holo-[carboxylase] (R05145, EC 6.3.4.15). Catalysed by BirA family transcriptional regulator, biotin operon repressor / biotin---[acetyl-CoA-carboxylase] ligase: APH_0876, APH_0856.

Modules complete in this genome:
- Biotin biosynthesis, pimeloyl-ACP/CoA => biotin (M00123)
